Pathway: Bacterial secretion system - Allocoprococcus comes
KEGG pathway ccom03070
Organism: Allocoprococcus comes (Prokaryotes > Bacteria > Clostridia > Allocoprococcus)
Derived from the reference map by orthology, which does not show that the pathway is active here.
Class: Environmental Information Processing > Membrane transport

Gram-negative bacteria secrete a wide range of proteins whose functions include biogenesis of organelles, such as pilli and flagella, nutrient acquisition, virulence, and efflux of drugs and other toxins. Six distinct secretion systems have been shown to mediate protein export through the inner and outer membranes of Gram-negative bacteria. These pathways are highly conserved throughout the Gram-negative bacterial species. In Gram-positive bacteria, secreted proteins are commonly translocated across the single membrane by the Sec pathway or the two-arginine (Tat) pathway.

Genes:
* I6K69_15350: protein translocase subunit SecDF [K12257]
* secE (I6K69_07710): preprotein translocase subunit SecE [K03073]
* secG (I6K69_13255): preprotein translocase subunit SecG [K03075]
* secY (I6K69_12680): preprotein translocase subunit SecY [K03076]
* yajC (I6K69_03855): preprotein translocase subunit YajC [K03210]
* yajC (I6K69_07425): preprotein translocase subunit YajC [K03210]
* I6K69_10015: YidC/Oxa1 family membrane protein insertase [K03217]
* secA (I6K69_04835): preprotein translocase subunit SecA [K03070; EC 7.4.2.8]
* ftsY (I6K69_00715): signal recognition particle-docking protein FtsY [K03110]
* ffh (I6K69_01345): signal recognition particle protein [K03106; EC 3.6.5.4]
* I6K69_06590: type IV secretory system conjugative DNA transfer family protein [K03205; EC 7.4.2.8]
* I6K69_11360: type IV secretory system conjugative DNA transfer family protein [K03205; EC 7.4.2.8]
